Organism: Rugamonas apoptosis. Proteins placed by automatic annotation (unreviewed entries).

Sub-pathway: heme O from protoheme
Step 1 of 1: heme o synthase (EC 2.5.1.141). Genes: ctaB (H3H39_15515, A0A7W2FB92)
  heme b + (2E,6E)-farnesyl diphosphate + H2O = Fe(II)-heme o + diphosphate [RHEA:28070]

Pathway: heme O biosynthesis (porphyrin-containing compound metabolism) in Rugamonas apoptosis.
